Organism: Cucumis sativus
Source: MapMan bin assignment (MapMan store resource 536)

Genes assigned to this bin (1):
- csav3_6g006460

MapMan bin: Protein modification > glycosylation > N-linked glycosylation > dolichol-phosphate-linked oligosaccharide precursor assembly > alpha-1,6 mannosyltransferase (ALG12)
Identifier: 18.1.1.4.6
Parent bin: Protein modification > glycosylation > N-linked glycosylation > dolichol-phosphate-linked oligosaccharide precursor assembly
